Inorganic Ion Transport and Metabolism in Rhodopirellula baltica SH 1
Subsystem of EMBL GEMs Rhodopirellula baltica SH 1, a genome-scale metabolic model of Rhodopirellula baltica SH 1. It holds 28 reactions and 18 genes.
The model file names no subsystems; reactions are grouped by the subsystem or pathway that their identifiers have in BiGG, VMH, KEGG or MetaCyc, so a group may be only a fragment of its pathway.

1. Arsenate reductase, EC 1.20.4.1
   Arsenate + 2 Reduced glutathione -> Arsenite + Oxidized glutathione + H2O  (cytosol)
   Genes: NP_869816.1

2. Calcium / sodium antiporter (1:1)
   Calcium [cytosol] + Sodium [periplasm] <-> Sodium [cytosol] + Calcium [periplasm]
   Genes: NP_864524.1

3. Chloride transport out via proton antiport (2:1) (periplasm)
   H+ [cytosol] + 2 Chloride [periplasm] -> 2 Chloride [cytosol] + H+ [periplasm]
   Genes: NP_865257.1

4. Copper transport in via permease (no H+)
   Cu2+ [periplasm] -> Cu2+ [cytosol]
   Genes: NP_865195.1

5. Enterochelin Esterase, EC 3.1.1
   Enterochelin + 3 H2O -> 3 2,3-dihydroxybenzoylserine + 3 H+  (cytosol)
   Genes: NP_869746.1

6. FMNH2-dependent monooxygenase (methanesulfonate), EC 1.14.14.5
   Reduced FMN + Methanesulfonate + O2 -> Formaldehyde + FMN + H+ + H2O + Sulfite  (cytosol)
   Genes: NP_868964.1

7. FMNH2-dependent monooxygenase (sulfoacetate)
   Reduced FMN + O2 + Sulfoacetate -> FMN + Glyoxylate + H+ + H2O + Sulfite  (cytosol)
   Genes: NP_868964.1

8. Iron (II) transport via ABC system (periplasm)
   ATP [cytosol] + H2O [cytosol] + Fe2+ [periplasm] -> ADP [cytosol] + Fe2+ [cytosol] + H+ [cytosol] + Phosphate [cytosol]
   Genes: NP_866176.1

9. Iron (II) transport in via proton symport (periplasm)
   Fe2+ [periplasm] + H+ [periplasm] -> Fe2+ [cytosol] + H+ [cytosol]
   Genes: NP_868359.1

10. Iron (+2) transport in via permease (no H+)
   Fe2+ [periplasm] -> Fe2+ [cytosol]
   Genes: NP_865195.1

11. Magnesium (Mg+2) ABC transporter (ubtake, periplasm), EC 3.6.3.2
   ATP [cytosol] + H2O [cytosol] + Magnesium [periplasm] -> ADP [cytosol] + H+ [cytosol] + Magnesium [cytosol] + Phosphate [cytosol]
   Genes: NP_864289.1 or NP_866088.1

12. Sodium proton antiporter (H:NA is 2) (periplasm)
   Sodium [cytosol] + 2 H+ [periplasm] -> 2 H+ [cytosol] + Sodium [periplasm]
   Genes: NP_865617.1

13. Sodium transport out via proton antiport (cytoplasm to periplasm)
   Sodium [cytosol] + H+ [periplasm] -> H+ [cytosol] + Sodium [periplasm]
   Genes: NP_865593.1 or NP_869881.1

14. Ammonia reversible transport (periplasm)
   Ammonium [periplasm] <-> Ammonium [cytosol]
   Genes: NP_863824.1 (can also be spontaneous)

15. Nickle (Ni+2) transport out via proton antiport (periplasm)
   Nickel [cytosol] + H+ [periplasm] -> H+ [cytosol] + Nickel [periplasm]
   Genes: NP_868569.1

16. O2 transport via diffusion (periplasm)
   O2 [periplasm] <-> O2 [cytosol]
   Genes: none (spontaneous)

17. Sulfate transport in via proton symport (periplasm to cytoplasm)
   H+ [periplasm] + Sulfate [periplasm] -> H+ [cytosol] + Sulfate [cytosol]

18. Cadmium (Cd+2) transport out via proton antiport (periplasm)
   Cadmium [cytosol] + H+ [periplasm] -> H+ [cytosol] + Cadmium [periplasm]
   Genes: NP_868569.1

19. Cadmium (+2) transport in via permease (no H+)
   Cadmium [periplasm] -> Cadmium [cytosol]
   Genes: NP_865195.1

20. Cobalt (Co+2) transport out via proton antiport (periplasm)
   Co2+ [cytosol] + H+ [periplasm] -> H+ [cytosol] + Co2+ [periplasm]
   Genes: NP_868569.1

21. Cobalt transport in via permease (no H+)
   Co2+ [periplasm] -> Co2+ [cytosol]
   Genes: NP_865195.1

22. Potassium transport in via proton symport (periplasm)
   H+ [periplasm] + Potassium [periplasm] -> H+ [cytosol] + Potassium [cytosol]
   Genes: NP_868154.1 or NP_868285.1

23. Potassium transport out via proton antiport (periplasm)
   Potassium [cytosol] + H+ [periplasm] -> H+ [cytosol] + Potassium [periplasm]
   Genes: NP_869881.1

24. Manganese (Mn+2) transport out via proton antiport (periplasm)
   Mn2+ [cytosol] + H+ [periplasm] -> H+ [cytosol] + Mn2+ [periplasm]
   Genes: NP_868569.1

25. Manganese transport in via permease (no H+)
   Mn2+ [periplasm] -> Mn2+ [cytosol]
   Genes: NP_865195.1

26. Zinc (Zn+2) ABC transporter, efflux (periplasm), EC 3.6.3.5
   ATP [cytosol] + H2O [cytosol] + Zinc [cytosol] -> ADP [cytosol] + H+ [cytosol] + Phosphate [cytosol] + Zinc [periplasm]
   Genes: NP_866377.1

27. Zinc transport in via permease (no H+)
   Zinc [periplasm] -> Zinc [cytosol]
   Genes: NP_865195.1

28. Zinc (Zn+2) transport out via proton antiport (periplasm)
   Zinc [cytosol] + H+ [periplasm] -> H+ [cytosol] + Zinc [periplasm]
   Genes: NP_868569.1

Genes: NP_869816.1, NP_864524.1, NP_868569.1, NP_865195.1, NP_865257.1, NP_869746.1, NP_868964.1, NP_866176.1, NP_868359.1, NP_868154.1, NP_868285.1, NP_869881.1, NP_864289.1, NP_866088.1, NP_865617.1, NP_865593.1, NP_863824.1, NP_866377.1